A KEGG organism pathway
Organism: Methanonatronarchaeum sp. AMET-Sl (Prokaryotes > Archaea > Methanobacteriota > Methanonatronarchaeum)
Projected from a reference pathway through KEGG orthologs, so not all of it need apply to this organism.

Reaction sequence 1 (genes listed for only part of it)
Step 1: 3-Methyl-2-oxobutanoic acid => 2-Dehydropantoate. Reaction R01226. No gene is listed for this step.
Step 2: 2-Dehydropantoate <=> (R)-Pantoate. Reaction R02472. No gene is listed for this step.
Step 3: (R)-Pantoate => (R)-4-Phosphopantoate. ATP + (R)-Pantoate <=> ADP + (R)-4-Phosphopantoate (R09378, EC 2.7.1.169). Catalysed by pantoate kinase: QEN48_06970.
Step 4: (R)-4-Phosphopantoate => D-4'-Phosphopantothenate. ATP + (R)-4-Phosphopantoate + beta-Alanine <=> AMP + Diphosphate + D-4'-Phosphopantothenate (R09379, EC 6.3.2.36). Catalysed by 4-phosphopantoate---beta-alanine ligase: QEN48_02225.
Step 5: D-4'-Phosphopantothenate => (R)-4'-Phosphopantothenoyl-L-cysteine. CTP + D-4'-Phosphopantothenate + L-Cysteine <=> CMP + Diphosphate + (R)-4'-Phosphopantothenoyl-L-cysteine (R04231, EC 6.3.2.5). Catalysed by phosphopantothenoylcysteine decarboxylase / phosphopantothenate---cysteine ligase: coaBC (QEN48_05350).
Step 6: (R)-4'-Phosphopantothenoyl-L-cysteine => Pantetheine 4'-phosphate. (R)-4'-Phosphopantothenoyl-L-cysteine <=> Pantetheine 4'-phosphate + CO2 (R03269, EC 4.1.1.36). Catalysed by phosphopantothenoylcysteine decarboxylase / phosphopantothenate---cysteine ligase: coaBC.
Step 7: Pantetheine 4'-phosphate <=> Dephospho-CoA. ATP + Pantetheine 4'-phosphate <=> Diphosphate + Dephospho-CoA (R03035, EC 2.7.7.3). Catalysed by pantetheine-phosphate adenylyltransferase: QEN48_00205.
Step 8: Dephospho-CoA => CoA. GTP + Dephospho-CoA <=> GDP + CoA (R12608, EC 2.7.1.237). Catalysed by GTP-dependent dephospho-CoA kinase: QEN48_05670.

Further reactions
L-Valine <=> 3-Methyl-2-oxobutanoic acid. L-Valine + 2-Oxoglutarate <=> 3-Methyl-2-oxobutanoic acid + L-Glutamate (R01214, EC 2.6.1.42). Catalysed by branched-chain amino acid aminotransferase: ilvE (QEN48_00735).
L-Aspartate => beta-Alanine. L-Aspartate <=> beta-Alanine + CO2 (R00489, EC 4.1.1.11). Catalysed by aspartate 1-decarboxylase: QEN48_05430.
Pyruvate => (S)-2-Acetolactate. (S)-2-Acetolactate + CO2 <=> 2 Pyruvate (R00226, EC 2.2.1.6). Catalysed by acetolactate synthase I/II/III large subunit: ilvB (QEN48_05575); acetolactate synthase I/III small subunit: ilvN (QEN48_05570).
(S)-2-Acetolactate => (R)-2,3-Dihydroxy-3-methylbutanoate. (R)-2,3-Dihydroxy-3-methylbutanoate + NADP+ <=> (S)-2-Acetolactate + NADPH + H+ (R04439, EC 1.1.1.86). Catalysed by ketol-acid reductoisomerase: ilvC (QEN48_05565).
(R)-2,3-Dihydroxy-3-methylbutanoate => 3-Methyl-2-oxobutanoic acid. (R)-2,3-Dihydroxy-3-methylbutanoate <=> 3-Methyl-2-oxobutanoic acid + H2O (R04441, EC 4.2.1.9). Catalysed by dihydroxy-acid dehydratase: ilvD (QEN48_05695).

The pathway described above: Pantothenate and CoA biosynthesis - Methanonatronarchaeum sp. AMET-Sl
KEGG pathway meae00770
Class: Metabolism > Metabolism of cofactors and vitamins

Modules complete in this genome
Valine/isoleucine biosynthesis, pyruvate => valine / 2-oxobutanoate => isoleucine (M00019)
